Galactose metabolism in Thauera linaloolentis 47Lol = DSM 12138

Class: Carbohydrate metabolism. Proteins placed by automatic annotation (unreviewed entries).

Member: UDP-glucose 4-epimerase (EC 5.1.3.2). Genes: C666_00355 (N6Y8J8)
  UDP-alpha-D-glucose = UDP-alpha-D-galactose [RHEA:22168]
